Organism: Hathewaya proteolytica DSM 3090. Proteins placed by automatic annotation (unreviewed entries).

Sub-pathway: glycine from L-serine
Step 1 of 1: glycine hydroxymethyltransferase (EC 2.1.2.1). Genes: glyA (SAMN02745248_01908, A0A1M6Q648)
  (6R)-5,10-methylene-5,6,7,8-tetrahydrofolate + glycine + H2O = (6S)-5,6,7,8-tetrahydrofolate + L-serine [RHEA:15481]

Pathway: glycine biosynthesis (amino-acid biosynthesis) in Hathewaya proteolytica DSM 3090.
